Organism: Pseudomonas moorei. Proteins placed by automatic annotation (unreviewed entries).

Sub-pathway: sn-glycerol 3-phosphate from glycerol
Step 1 of 1: glycerol kinase (EC 2.7.1.30). Genes: glpK (SAMN04490195_4391, A0A1H1HPS9)
  glycerol + ATP = sn-glycerol 3-phosphate + ADP + H(+) [RHEA:21644]

Pathway: glycerol degradation via glycerol kinase pathway (polyol metabolism) in Pseudomonas moorei.
